S-adenosyl-L-methionine biosynthesis in Cryptotermes secundus

Class: Amino-acid biosynthesis. Proteins placed by automatic annotation (unreviewed entries).

Sub-pathway: S-adenosyl-L-methionine from L-methionine
Step 1 of 1: methionine adenosyltransferase (EC 2.5.1.6). Genes: Sam-S_1 (B7P43_G08161, A0A2J7RI80)
  L-methionine + ATP + H2O = S-adenosyl-L-methionine + phosphate + diphosphate [RHEA:21080]

Not placed at a step:
Other members. Genes: B7P43_G11132 (A0A2J7QB92)
